FoF1-type ATP synthase in Leclercia adecarboxylata USDA-ARS-USMARC-60222

Genome GCF_001518835.1 (Gammaproteobacteria); 8 of 12 orthologous groups present.

- AtpA, FoF1-type ATP synthase, alpha subunit (COG0056; EC 7.1.2.2): APT61_RS22210 (WP_032615502.1, 513 aa)
- AtpD, FoF1-type ATP synthase, beta subunit (COG0055; EC 7.1.2.2): APT61_RS22200 (WP_032615506.1, 460 aa)
- AtpG, FoF1-type ATP synthase, gamma subunit (COG0224; EC 7.1.2.2): APT61_RS22205 (WP_032615504.1, 287 aa)
- AtpH, FoF1-type ATP synthase, delta subunit (COG0712; EC 7.1.2.2): APT61_RS22215 (WP_032615500.1, 177 aa)
- AtpC, FoF1-type ATP synthase, epsilon subunit (COG0355; EC 7.1.2.2): APT61_RS22195 (WP_032615508.1, 139 aa)
- AtpB, FoF1-type ATP synthase, membrane subunit a (COG0356; EC 7.1.2.2): APT61_RS00005 (WP_032615496.1, 271 aa)
- AtpF, FoF1-type ATP synthase, membrane subunit b or b' (COG0711; EC 7.1.2.2): APT61_RS22220 (WP_032615498.1, 156 aa)
- AtpI, FoF1-type ATP synthase accessory protein AtpI (COG3312; EC 7.1.2.2): APT61_RS00010 (WP_059306914.1, 126 aa)
Not found in this genome: AtpE (COG0636), AtpZ (COG5336), Atp1 (COG5756), AtpR (COG5757)
